Pathway: Carbapenem biosynthesis - Bordetella pertussis 137
KEGG pathway bpeu00332
Organism: Bordetella pertussis 137 (Prokaryotes > Bacteria > Betaproteobacteria > Bordetella)
Derived from the reference map by orthology, which does not show that the pathway is active here.
Class: Metabolism > Biosynthesis of other secondary metabolites

Reactions
  L-Glutamate => L-Glutamyl 5-phosphate. ATP + L-Glutamate <=> ADP + L-Glutamyl 5-phosphate (R00239, EC 2.7.2.11). Catalysed by glutamate 5-kinase: proB (Q425_33310).
  L-Glutamyl 5-phosphate => L-Glutamate 5-semialdehyde. L-Glutamate 5-semialdehyde + Orthophosphate + NADP+ <=> L-Glutamyl 5-phosphate + NADPH + H+ (R03313, EC 1.2.1.41). Catalysed by glutamate-5-semialdehyde dehydrogenase: proA (Q425_30080).
